AMP biosynthesis via de novo pathway in Paracandidimonas soli

Class: Purine metabolism. Proteins placed by automatic annotation (unreviewed entries).

Sub-pathway: AMP from IMP
Step 1 of 2: adenylosuccinate synthase (EC 6.3.4.4). Genes: purA (EV686_10969, A0A4R3URI2)
  IMP + L-aspartate + GTP = N(6)-(1,2-dicarboxyethyl)-AMP + GDP + phosphate + 2 H(+) [RHEA:15753]
Step 2 of 2: adenylosuccinate lyase (EC 4.3.2.2). Genes: EV686_104267 (A0A4R3V724)
  (2S)-2-[5-amino-1-(5-phospho-beta-D-ribosyl)imidazole-4-carboxamido]succinate = 5-amino-1-(5-phospho-beta-D-ribosyl)imidazole-4-carboxamide + fumarate [RHEA:23920]
  N(6)-(1,2-dicarboxyethyl)-AMP = fumarate + AMP [RHEA:16853]
